Glycolysis / Gluconeogenesis in Gracilibacillus ureilyticus CGMCC 1 7727
Subsystem of EMBL GEMs Gracilibacillus ureilyticus CGMCC 1 7727, a genome-scale metabolic model of Gracilibacillus ureilyticus CGMCC 1 7727. It holds 20 reactions and 29 genes.
The model file names no subsystems; reactions are grouped by the subsystem or pathway that their identifiers have in BiGG, VMH, KEGG or MetaCyc, so a group may be only a fragment of its pathway.

1. Alcohol dehydrogenase (ethanol, NADP) (ALCD2y), EC 1.1.1.1, 1.1.1.184, 1.1.1.2
   Ethanol + Nicotinamide adenine dinucleotide phosphate ⇌ Acetaldehyde + H+ + Nicotinamide adenine dinucleotide phosphate - reduced  (cytosol)
   Genes: WP_089743109.1

2. Enolase (ENO), EC 4.2.1.11
   D-Glycerate 2-phosphate ⇌ H2O + Phosphoenolpyruvate  (cytosol)
   Genes: WP_089741029.1

3. Pyruvate kinase (PYK), EC 2.7.1.40
   ADP + H+ + Phosphoenolpyruvate → ATP + Pyruvate  (cytosol)
   Genes: WP_089742694.1

4. L-lactate dehydrogenase (LDH_L), EC 1.1.1.27
   L-Lactate + Nicotinamide adenine dinucleotide ⇌ H+ + Nicotinamide adenine dinucleotide - reduced + Pyruvate  (cytosol)
   Genes: WP_089741043.1

5. Pyruvate dehydrogenase (PDH), EC 2.3.1.12
   Coenzyme A + Nicotinamide adenine dinucleotide + Pyruvate → Acetyl-CoA + CO2 + Nicotinamide adenine dinucleotide - reduced  (cytosol)
   Genes: (WP_089741954.1 and WP_089741956.1 and WP_089741958.1) or (WP_089741954.1 and WP_089741956.1 and WP_089741958.1 and WP_089741960.1)

6. Glycine-cleavage complex (GCCc), EC 1.8.1.4
   Nicotinamide adenine dinucleotide + Dihydrolipolprotein → H+ + Nicotinamide adenine dinucleotide - reduced + Lipoylprotein  (cytosol)
   Genes: WP_089741954.1

7. Phosphoglycerate mutase (PGM), EC 5.4.2.12
   D-Glycerate 2-phosphate ⇌ 3-Phospho-D-glycerate  (cytosol)
   Genes: WP_089738152.1 or WP_089740797.1

8. Fructose-bisphosphate aldolase (FBA), EC 4.1.2.13
   D-Fructose 1,6-bisphosphate ⇌ Dihydroxyacetone phosphate + Glyceraldehyde 3-phosphate  (cytosol)
   Genes: WP_089742577.1 or WP_089744410.1

9. Triose-phosphate isomerase (TPI), EC 5.3.1.1
   Dihydroxyacetone phosphate ⇌ Glyceraldehyde 3-phosphate  (cytosol)
   Genes: WP_089741033.1

10. Glyceraldehyde-3-phosphate dehydrogenase (GAPD), EC 1.2.1.59
   Glyceraldehyde 3-phosphate + Nicotinamide adenine dinucleotide + Phosphate ⇌ 3-Phospho-D-glyceroyl phosphate + H+ + Nicotinamide adenine dinucleotide - reduced  (cytosol)
   Genes: WP_089741037.1

11. Fructose-bisphosphatase (FBP), EC 3.1.3.11
   D-Fructose 1,6-bisphosphate + H2O → D-Fructose 6-phosphate + Phosphate  (cytosol)
   Genes: WP_089739036.1

12. Phosphofructokinase (PFK), EC 2.7.1.11
   ATP + D-Fructose 6-phosphate → ADP + D-Fructose 1,6-bisphosphate + H+  (cytosol)
   Genes: WP_089742692.1

13. Glucose-6-phosphate isomerase (PGI), EC 5.3.1.9
   D-Glucose 6-phosphate ⇌ D-Fructose 6-phosphate  (cytosol)
   Genes: WP_089740849.1

14. Glucose-6-phosphate phosphatase (G6PP), EC 3.1.3.9
   D-Glucose 6-phosphate + H2O → D-Glucose + Phosphate  (cytosol)
   Genes: WP_089739408.1 or WP_089739955.1 or WP_089740381.1

15. Hexokinase (D-glucose:ATP) (HEX1), EC 2.7.1.2
   ATP + D-Glucose → ADP + D-Glucose 6-phosphate + H+  (cytosol)
   Genes: WP_089738589.1 or WP_089741620.1

16. 1,4-alpha-glucan branching enzyme (glycogen -> bglycogen) (GLBRAN2), EC 2.4.1.18
   Glycogen → Branching glycogen  (cytosol)
   Genes: WP_089738219.1

17. Glycogen debranching enzyme (bglycogen -> glycogen) (GLDBRAN2), EC 2.4.1.18
   Branching glycogen → Glycogen  (cytosol)

18. Glycogen phosphorylase (GLCP)
   Glycogen + Phosphate → D-Glucose 1-phosphate  (cytosol)
   Genes: WP_089738211.1 or WP_089738219.1

19. Glucose-1-phosphate adenylyltransferase (GLGC), EC 2.7.7.27
   ATP + D-Glucose 1-phosphate + H+ → ADPglucose + Diphosphate  (cytosol)
   Genes: WP_089738215.1 or WP_089738217.1 or WP_089740609.1

20. Glycogen synthase (ADPGlc) (GLCS1), EC 2.4.1.21
   ADPglucose → ADP + Glycogen + H+  (cytosol)
   Genes: WP_089738213.1 or WP_089738304.1

Genes: WP_089743109.1, WP_089741029.1, WP_089742577.1, WP_089744410.1, WP_089739036.1, WP_089739408.1, WP_089739955.1, WP_089740381.1, WP_089741037.1, WP_089741954.1, WP_089738219.1, WP_089738211.1, WP_089738213.1, WP_089738304.1, WP_089738215.1, WP_089738217.1, WP_089740609.1, WP_089738589.1, WP_089741620.1, WP_089741043.1, WP_089741956.1, WP_089741958.1, WP_089741960.1, WP_089742692.1, WP_089740849.1, WP_089738152.1, WP_089740797.1, WP_089742694.1, WP_089741033.1